Organism: Hoskinsella hominis. Proteins placed by automatic annotation (unreviewed entries).

Sub-pathway: D-glyceraldehyde 3-phosphate and acetaldehyde from 2-deoxy-alpha-D-ribose 1-phosphate
Step 2 of 2: deoxyribose-phosphate aldolase (EC 4.1.2.4). Genes: deoC (H9Q80_09610, A0A7G9GTN0)
  2-deoxy-D-ribose 5-phosphate = D-glyceraldehyde 3-phosphate + acetaldehyde [RHEA:12821]

Pathway: 2-deoxy-D-ribose 1-phosphate degradation (carbohydrate degradation) in Hoskinsella hominis.
